Pathway: Histidine metabolism - Chryseobacterium manosquense
KEGG pathway cmaq00340
Organism: Chryseobacterium manosquense (Prokaryotes > Bacteria > Bacteroidota > Chryseobacterium)
Genes are placed on KEGG's reference pathway by orthology. The organism may not use every step.
Only part of this genome's gene assignments is listed here.
Class: Metabolism > Amino acid metabolism

Reactions:
* L-Histidine => Urocanate. L-Histidine <=> Urocanate + Ammonia (R01168, EC 4.3.1.3). Catalysed by histidine ammonia-lyase: hutH (H0S70_07665).
* N-Formimino-L-glutamate => L-Glutamate. N-Formimino-L-glutamate + H2O <=> L-Glutamate + Formamide (R02285, EC 3.5.3.8). Catalysed by formiminoglutamase: hutG (H0S70_12660).
* Imidazole-4-acetaldehyde => Imidazole-4-acetate. Imidazole-4-acetaldehyde + NAD+ + H2O <=> Imidazole-4-acetate + NADH + H+ (R04065, EC 1.2.1.3). Catalysed by aldehyde dehydrogenase (NAD+): H0S70_02135.

Modules complete in this genome:
* Histidine degradation, histidine => N-formiminoglutamate => glutamate (M00045)
